Pathway: Nitrogen metabolism - Parageobacillus sp. KH3-4
KEGG pathway parg00910
Organism: Parageobacillus sp. KH3-4 (Prokaryotes > Bacteria > Bacilli > Parageobacillus)
Projected from a reference pathway through KEGG orthologs, so not all of it need apply to this organism.
Class: Metabolism > Energy metabolism

## Denitrification, nitrate => nitrogen (module M00529, partly present)
(1) Nitrate <=> Nitrite. Nitrite + Acceptor + H2O <=> Nitrate + Reduced acceptor (R00798, EC 1.7.99.-). Catalysed by nitrate reductase / nitrite oxidoreductase, alpha subunit: narG_1 (PspKH34_20410), narG_2 (PspKH34_29860); nitrate reductase / nitrite oxidoreductase, beta subunit: narH_1 (PspKH34_20420), narH_2 (PspKH34_29850); nitrate reductase gamma subunit: PspKH34_20440, narI (PspKH34_29830).
(2) Nitrite => Nitric oxide. Nitric oxide + H2O + Ferricytochrome c <=> Nitrite + Ferrocytochrome c + H+ (R00783, EC 1.7.2.1). Catalysed by nitrite reductase (NO-forming): PspKH34_29880. Alternatively: Nitric oxide + H2O + Oxidized azurin <=> Nitrite + Reduced azurin + H+ (R00785, EC 1.7.2.1). Catalysed by nitrite reductase (NO-forming): PspKH34_29880.
(3) Nitric oxide => Nitrous oxide. 2 Nitric oxide + 2 Ferrocytochrome c + 2 H+ <=> Nitrous oxide + 2 Ferricytochrome c + H2O (R00294, EC 1.7.2.5). Catalysed by nitric oxide reductase subunit B: PspKH34_29940.
(4) Nitrous oxide => Nitrogen. Reaction R02804. No gene is listed for this step.

## Further reactions
Nitrite => Ammonia. Ammonia + 2 H2O + 6 Oxidized ferredoxin <=> Nitrite + 6 Reduced ferredoxin + 6 H+ (R00790, EC 1.7.7.1). Catalysed by ferredoxin-nitrite reductase: PspKH34_34070.
Nitrate => Nitrite. Nitrate + Hydroquinone <=> Nitrite + Quinone + H2O (R09497, EC 1.7.5.1). Catalysed by nitrate reductase / nitrite oxidoreductase, alpha subunit: narG_1, narG_2; nitrate reductase / nitrite oxidoreductase, beta subunit: narH_1, narH_2; nitrate reductase gamma subunit: PspKH34_20440, narI.
Ammonia => L-Glutamine. ATP + L-Glutamate + Ammonia <=> ADP + Orthophosphate + L-Glutamine (R00253, EC 6.3.1.2). Catalysed by glutamine synthetase: glnA_1 (PspKH34_16980), glnA_2 (PspKH34_24790).
L-Glutamate <=> Ammonia. L-Glutamate + NAD+ + H2O <=> 2-Oxoglutarate + Ammonia + NADH + H+ (R00243, EC 1.4.1.2). Catalysed by glutamate dehydrogenase: gdhA (PspKH34_12690).
L-Glutamate <=> Ammonia. L-Glutamate + NADP+ + H2O <=> 2-Oxoglutarate + Ammonia + NADPH + H+ (R00248, EC 1.4.1.13). Catalysed by glutamate synthase (NADPH) large chain: gltA (PspKH34_24000), PspKH34_32680; glutamate synthase (NADPH) small chain: gltB (PspKH34_23990).
L-Glutamine => L-Glutamate. 2 L-Glutamate + NADP+ <=> L-Glutamine + 2-Oxoglutarate + NADPH + H+ (R00114, EC 1.4.1.13). Catalysed by glutamate synthase (NADPH) large chain: gltA, PspKH34_32680; glutamate synthase (NADPH) small chain: gltB.
CO2 => HCO3-. HCO3- + H+ <=> CO2 + H2O (R10092, EC 4.2.1.1). Catalysed by carbonic anhydrase: PspKH34_17580; carbonic anhydrase: PspKH34_06510, PspKH34_14290.
2-Nitropropane => Nitrite. Ethylnitronate + Oxygen + Reduced FMN <=> Acetaldehyde + Nitrite + FMN + H2O (R00025, EC 1.13.12.16). Catalysed by nitronate monooxygenase: PspKH34_21520.
Nitrile => Ammonia. Nitrile + 2 H2O <=> Carboxylate + Ammonia (R00540, EC 3.5.5.1). Catalysed by nitrilase: PspKH34_19270.

## Other genes on the map
narK (PspKH34_29890): MFS transporter [K02575]
